Thiamine diphosphate biosynthesis in Sphingomonas ginsenosidimutans

Class: Cofactor biosynthesis. Proteins placed by automatic annotation (unreviewed entries).

Sub-pathway: thiamine phosphate from 4-amino-2-methyl-5-diphosphomethylpyrimidine and 4-methyl-5-(2-phosphoethyl)-thiazole
Step 1 of 1: thiamine phosphate synthase (EC 2.5.1.3). Genes: thiE (COA17_04565, A0A2A4I221)
  2-[(2R,5Z)-2-carboxy-4-methylthiazol-5(2H)-ylidene]ethyl phosphate + 4-amino-2-methyl-5-(diphosphooxymethyl)pyrimidine + 2 H(+) = thiamine phosphate + CO2 + diphosphate [RHEA:47844]
  2-(2-carboxy-4-methylthiazol-5-yl)ethyl phosphate + 4-amino-2-methyl-5-(diphosphooxymethyl)pyrimidine + 2 H(+) = thiamine phosphate + CO2 + diphosphate [RHEA:47848]
  4-methyl-5-(2-phosphooxyethyl)-thiazole + 4-amino-2-methyl-5-(diphosphooxymethyl)pyrimidine + H(+) = thiamine phosphate + diphosphate [RHEA:22328]

Sub-pathway: thiamine diphosphate from thiamine phosphate
Step 1 of 1: thiamine-phosphate kinase (EC 2.7.4.16). Genes: thiL (COA17_05855, A0A2A4I0G2)
  thiamine phosphate + ATP = thiamine diphosphate + ADP [RHEA:15913]

Not placed at a step:
Member: phosphomethylpyrimidine synthase (EC 4.1.99.17). Genes: thiC (COA17_08770, A0A2A4HY77)
  5-amino-1-(5-phospho-beta-D-ribosyl)imidazole + S-adenosyl-L-methionine = 4-amino-2-methyl-5-(phosphooxymethyl)pyrimidine + CO + 5'-deoxyadenosine + formate + L-methionine + 3 H(+) [RHEA:24840]
Member: thiazole synthase (EC 2.8.1.10). Genes: thiS (COA17_17325, A0A2A4HVE9)
  [ThiS sulfur-carrier protein]-C-terminal-Gly-aminoethanethioate + 2-iminoacetate + 1-deoxy-D-xylulose 5-phosphate = [ThiS sulfur-carrier protein]-C-terminal Gly-Gly + 2-[(2R,5Z)-2-carboxy-4-methylthiazol-5(2H)-ylidene]ethyl phosphate + 2 H2O + H(+) [RHEA:26297]
Other members. Genes: thiD (COA17_07585, A0A2A4HYU9)
